TMEM26
Organism: Homo sapiens
Evidence: text mining, prediction, high-throughput screens or automatic expansion of pathway diagrams; not curated as such by hand
Identifier: Q6ZUK4
Protein name: Transmembrane protein 26

Text-mined or predicted regulation:
Transcription factors without a cited paper, each regulates transcription of TMEM26: BRF2, MAFG, NFE2L1, ZNF217 [ReMap, DoRothEA confidence D]; CEBPA, CTCF, EGR1, ESR1, ETS1, FOS, FOXA1, GATA3, HNF4A, MITF, PRDM14, STAT1, TFAP2C [PAZAR, DoRothEA confidence D]; GATA2 [ENCODE-proximal, PAZAR, DoRothEA confidence D]

Intercellular roles and location: cell surface, transmembrane